A KEGG organism pathway
Organism: Duncaniella sp. B8 (Prokaryotes > Bacteria > Bacteroidota > Duncaniella)
Genes are placed on KEGG's reference pathway by orthology. The organism may not use every step.

[Reaction sequence 1]
1) Acetyl-[acyl-carrier protein] + Malonyl-[acyl-carrier protein] => Acetoacetyl-[acp]. Acetyl-[acyl-carrier protein] + Malonyl-[acyl-carrier protein] <=> Acetoacetyl-[acp] + CO2 + Acyl-carrier protein (R04355, EC 2.3.1.179). Catalysed by 3-oxoacyl-[acyl-carrier-protein] synthase II: fabF (FDZ78_04550).
2) Acetoacetyl-[acp] <=> (3R)-3-Hydroxybutanoyl-[acyl-carrier protein]. (3R)-3-Hydroxybutanoyl-[acyl-carrier protein] + NADP+ <=> Acetoacetyl-[acp] + NADPH + H+ (R04533, EC 1.1.1.100). Catalysed by 3-oxoacyl-[acyl-carrier protein] reductase: fabG (FDZ78_13765).
3) (3R)-3-Hydroxybutanoyl-[acyl-carrier protein] <=> But-2-enoyl-[acyl-carrier protein]. (3R)-3-Hydroxybutanoyl-[acyl-carrier protein] <=> But-2-enoyl-[acyl-carrier protein] + H2O (R04428, EC 4.2.1.59). Catalysed by UDP-3-O-[3-hydroxymyristoyl] N-acetylglucosamine deacetylase / 3-hydroxyacyl-[acyl-carrier-protein] dehydratase: FDZ78_08265.
4) But-2-enoyl-[acyl-carrier protein] <=> Butyryl-[acp]. Butyryl-[acp] + NAD+ <=> But-2-enoyl-[acyl-carrier protein] + NADH + H+ (R04429, EC 1.3.1.9). Catalysed by enoyl-[acyl-carrier protein] reductase I: FDZ78_01880. Alternatively: Butyryl-[acp] + NADP+ <=> But-2-enoyl-[acyl-carrier protein] + NADPH + H+ (R04430, EC 1.3.1.10). Catalysed by enoyl-[acyl-carrier protein] reductase I: FDZ78_01880.
5) Butyryl-[acp] + Malonyl-[acyl-carrier protein] => 3-Oxohexanoyl-[acp]. Butyryl-[acp] + Malonyl-[acyl-carrier protein] <=> 3-Oxohexanoyl-[acp] + CO2 + Acyl-carrier protein (R04952, EC 2.3.1.179). Catalysed by 3-oxoacyl-[acyl-carrier-protein] synthase II: fabF.
6) 3-Oxohexanoyl-[acp] <=> (3R)-3-Hydroxyhexanoyl-[acyl-carrier protein]. (3R)-3-Hydroxyhexanoyl-[acyl-carrier protein] + NADP+ <=> 3-Oxohexanoyl-[acp] + NADPH + H+ (R04953, EC 1.1.1.100). Catalysed by 3-oxoacyl-[acyl-carrier protein] reductase: fabG.
7) (3R)-3-Hydroxyhexanoyl-[acyl-carrier protein] <=> trans-Hex-2-enoyl-[acp]. (3R)-3-Hydroxyhexanoyl-[acyl-carrier protein] <=> trans-Hex-2-enoyl-[acp] + H2O (R04954, EC 4.2.1.59). Catalysed by UDP-3-O-[3-hydroxymyristoyl] N-acetylglucosamine deacetylase / 3-hydroxyacyl-[acyl-carrier-protein] dehydratase: FDZ78_08265.
8) trans-Hex-2-enoyl-[acp] <=> Hexanoyl-[acp]. Hexanoyl-[acp] + NAD+ <=> trans-Hex-2-enoyl-[acp] + NADH + H+ (R04955, EC 1.3.1.9). Catalysed by enoyl-[acyl-carrier protein] reductase I: FDZ78_01880. Alternatively: Hexanoyl-[acp] + NADP+ <=> trans-Hex-2-enoyl-[acp] + NADPH + H+ (R04956, EC 1.3.1.10). Catalysed by enoyl-[acyl-carrier protein] reductase I: FDZ78_01880.
9) Hexanoyl-[acp] + Malonyl-[acyl-carrier protein] => 3-Oxooctanoyl-[acp]. Hexanoyl-[acp] + Malonyl-[acyl-carrier protein] <=> 3-Oxooctanoyl-[acp] + CO2 + Acyl-carrier protein (R04957, EC 2.3.1.179). Catalysed by 3-oxoacyl-[acyl-carrier-protein] synthase II: fabF.
10) 3-Oxooctanoyl-[acp] <=> (3R)-3-Hydroxyoctanoyl-[acyl-carrier protein]. (3R)-3-Hydroxyoctanoyl-[acyl-carrier protein] + NADP+ <=> 3-Oxooctanoyl-[acp] + NADPH + H+ (R04536, EC 1.1.1.100). Catalysed by 3-oxoacyl-[acyl-carrier protein] reductase: fabG.
11) (3R)-3-Hydroxyoctanoyl-[acyl-carrier protein] <=> trans-Oct-2-enoyl-[acp]. (3R)-3-Hydroxyoctanoyl-[acyl-carrier protein] <=> trans-Oct-2-enoyl-[acp] + H2O (R04537, EC 4.2.1.59). Catalysed by UDP-3-O-[3-hydroxymyristoyl] N-acetylglucosamine deacetylase / 3-hydroxyacyl-[acyl-carrier-protein] dehydratase: FDZ78_08265.
12) trans-Oct-2-enoyl-[acp] <=> Octanoyl-[acp]. Octanoyl-[acp] + NAD+ <=> trans-Oct-2-enoyl-[acp] + NADH + H+ (R04958, EC 1.3.1.9). Catalysed by enoyl-[acyl-carrier protein] reductase I: FDZ78_01880. Alternatively: Octanoyl-[acp] + NADP+ <=> trans-Oct-2-enoyl-[acp] + NADPH + H+ (R04959, EC 1.3.1.10). Catalysed by enoyl-[acyl-carrier protein] reductase I: FDZ78_01880.
13) Octanoyl-[acp] + Malonyl-[acyl-carrier protein] => 3-Oxodecanoyl-[acp]. Octanoyl-[acp] + Malonyl-[acyl-carrier protein] <=> 3-Oxodecanoyl-[acp] + CO2 + Acyl-carrier protein (R04960, EC 2.3.1.179). Catalysed by 3-oxoacyl-[acyl-carrier-protein] synthase II: fabF.
14) 3-Oxodecanoyl-[acp] <=> (3R)-3-Hydroxydecanoyl-[acyl-carrier protein]. (3R)-3-Hydroxydecanoyl-[acyl-carrier protein] + NADP+ <=> 3-Oxodecanoyl-[acp] + NADPH (R04534, EC 1.1.1.100). Catalysed by 3-oxoacyl-[acyl-carrier protein] reductase: fabG.
15) (3R)-3-Hydroxydecanoyl-[acyl-carrier protein] <=> trans-Dec-2-enoyl-[acp]. (3R)-3-Hydroxydecanoyl-[acyl-carrier protein] <=> trans-Dec-2-enoyl-[acp] + H2O (R04535, EC 4.2.1.59). Catalysed by UDP-3-O-[3-hydroxymyristoyl] N-acetylglucosamine deacetylase / 3-hydroxyacyl-[acyl-carrier-protein] dehydratase: FDZ78_08265.
16) trans-Dec-2-enoyl-[acp] <=> Decanoyl-[acp]. Decanoyl-[acp] + NAD+ <=> trans-Dec-2-enoyl-[acp] + NADH + H+ (R04961, EC 1.3.1.9). Catalysed by enoyl-[acyl-carrier protein] reductase I: FDZ78_01880. Alternatively: Decanoyl-[acp] + NADP+ <=> trans-Dec-2-enoyl-[acp] + NADPH + H+ (R04962, EC 1.3.1.10). Catalysed by enoyl-[acyl-carrier protein] reductase I: FDZ78_01880.
17) Decanoyl-[acp] + Malonyl-[acyl-carrier protein] => 3-Oxododecanoyl-[acp]. Decanoyl-[acp] + Malonyl-[acyl-carrier protein] <=> 3-Oxododecanoyl-[acp] + CO2 + Acyl-carrier protein (R04963, EC 2.3.1.179). Catalysed by 3-oxoacyl-[acyl-carrier-protein] synthase II: fabF.
18) 3-Oxododecanoyl-[acp] <=> (3R)-3-Hydroxydodecanoyl-[acyl-carrier protein]. (3R)-3-Hydroxydodecanoyl-[acyl-carrier protein] + NADP+ <=> 3-Oxododecanoyl-[acp] + NADPH + H+ (R04964, EC 1.1.1.100). Catalysed by 3-oxoacyl-[acyl-carrier protein] reductase: fabG.
19) (3R)-3-Hydroxydodecanoyl-[acyl-carrier protein] <=> trans-Dodec-2-enoyl-[acp]. (3R)-3-Hydroxydodecanoyl-[acyl-carrier protein] <=> trans-Dodec-2-enoyl-[acp] + H2O (R04965, EC 4.2.1.59). Catalysed by UDP-3-O-[3-hydroxymyristoyl] N-acetylglucosamine deacetylase / 3-hydroxyacyl-[acyl-carrier-protein] dehydratase: FDZ78_08265.
20) trans-Dodec-2-enoyl-[acp] <=> Dodecanoyl-[acyl-carrier protein]. Dodecanoyl-[acyl-carrier protein] + NAD+ <=> trans-Dodec-2-enoyl-[acp] + NADH + H+ (R04724, EC 1.3.1.9). Catalysed by enoyl-[acyl-carrier protein] reductase I: FDZ78_01880. Alternatively: Dodecanoyl-[acyl-carrier protein] + NADP+ <=> trans-Dodec-2-enoyl-[acp] + NADPH + H+ (R04725, EC 1.3.1.10). Catalysed by enoyl-[acyl-carrier protein] reductase I: FDZ78_01880.
21) Dodecanoyl-[acyl-carrier protein] + Malonyl-[acyl-carrier protein] => 3-Oxotetradecanoyl-[acp]. Dodecanoyl-[acyl-carrier protein] + Malonyl-[acyl-carrier protein] <=> 3-Oxotetradecanoyl-[acp] + CO2 + Acyl-carrier protein (R04726, EC 2.3.1.179). Catalysed by 3-oxoacyl-[acyl-carrier-protein] synthase II: fabF.
22) 3-Oxotetradecanoyl-[acp] <=> (3R)-3-Hydroxytetradecanoyl-[acyl-carrier protein]. (3R)-3-Hydroxytetradecanoyl-[acyl-carrier protein] + NADP+ <=> 3-Oxotetradecanoyl-[acp] + NADPH + H+ (R04566, EC 1.1.1.100). Catalysed by 3-oxoacyl-[acyl-carrier protein] reductase: fabG.
23) (3R)-3-Hydroxytetradecanoyl-[acyl-carrier protein] <=> trans-Tetradec-2-enoyl-[acp]. (3R)-3-Hydroxytetradecanoyl-[acyl-carrier protein] <=> trans-Tetradec-2-enoyl-[acp] + H2O (R04568, EC 4.2.1.59). Catalysed by UDP-3-O-[3-hydroxymyristoyl] N-acetylglucosamine deacetylase / 3-hydroxyacyl-[acyl-carrier-protein] dehydratase: FDZ78_08265.
24) trans-Tetradec-2-enoyl-[acp] <=> Tetradecanoyl-[acp]. Tetradecanoyl-[acp] + NAD+ <=> trans-Tetradec-2-enoyl-[acp] + NADH + H+ (R04966, EC 1.3.1.9). Catalysed by enoyl-[acyl-carrier protein] reductase I: FDZ78_01880. Alternatively: Tetradecanoyl-[acp] + NADP+ <=> trans-Tetradec-2-enoyl-[acp] + NADPH + H+ (R04967, EC 1.3.1.10). Catalysed by enoyl-[acyl-carrier protein] reductase I: FDZ78_01880.
25) Tetradecanoyl-[acp] + Malonyl-[acyl-carrier protein] => 3-Oxohexadecanoyl-[acp]. Tetradecanoyl-[acp] + Malonyl-[acyl-carrier protein] <=> 3-Oxohexadecanoyl-[acp] + CO2 + Acyl-carrier protein (R04968, EC 2.3.1.179). Catalysed by 3-oxoacyl-[acyl-carrier-protein] synthase II: fabF.
26) 3-Oxohexadecanoyl-[acp] <=> (3R)-3-Hydroxypalmitoyl-[acyl-carrier protein]. (3R)-3-Hydroxypalmitoyl-[acyl-carrier protein] + NADP+ <=> 3-Oxohexadecanoyl-[acp] + NADPH + H+ (R04543, EC 1.1.1.100). Catalysed by 3-oxoacyl-[acyl-carrier protein] reductase: fabG.
27) (3R)-3-Hydroxypalmitoyl-[acyl-carrier protein] <=> trans-Hexadec-2-enoyl-[acp]. (3R)-3-Hydroxypalmitoyl-[acyl-carrier protein] <=> trans-Hexadec-2-enoyl-[acp] + H2O (R04544, EC 4.2.1.59). Catalysed by UDP-3-O-[3-hydroxymyristoyl] N-acetylglucosamine deacetylase / 3-hydroxyacyl-[acyl-carrier-protein] dehydratase: FDZ78_08265.
28) trans-Hexadec-2-enoyl-[acp] <=> Hexadecanoyl-[acp]. Hexadecanoyl-[acp] + NAD+ <=> trans-Hexadec-2-enoyl-[acp] + NADH + H+ (R04969, EC 1.3.1.9). Catalysed by enoyl-[acyl-carrier protein] reductase I: FDZ78_01880. Alternatively: Hexadecanoyl-[acp] + NADP+ <=> trans-Hexadec-2-enoyl-[acp] + NADPH + H+ (R04970, EC 1.3.1.10). Catalysed by enoyl-[acyl-carrier protein] reductase I: FDZ78_01880.

[Reaction sequence 2 (genes listed for only part of it)]
1) Acetyl-CoA <=> Malonyl-CoA. Reaction R00742. No gene is listed for this step.
2) Malonyl-CoA => Malonyl-[acyl-carrier protein]. Malonyl-CoA + Acyl-carrier protein <=> CoA + Malonyl-[acyl-carrier protein] (R01626, EC 2.3.1.39). Catalysed by [acyl-carrier-protein] S-malonyltransferase: fabD (FDZ78_02465).
3) From the substrate of step 1: Acetyl-CoA => Acetyl-[acyl-carrier protein]. Reaction R01624. No gene is listed for this step.
4) Acetyl-[acyl-carrier protein] + Malonyl-[acyl-carrier protein] => Acetoacetyl-[acp]. Reaction R04355 (fabF), as in step 1 of reaction sequence 1.
Alternative to steps 3-4: Acetyl-CoA + Malonyl-[acyl-carrier protein] => Acetoacetyl-[acp]. Acetyl-CoA + Malonyl-[acyl-carrier protein] <=> Acetoacetyl-[acp] + CoA + CO2 (R10707, EC 2.3.1.180). Catalysed by 3-oxoacyl-[acyl-carrier-protein] synthase III: FDZ78_09525.

[Further reactions]
Hexadecanoic acid => Palmitoyl-CoA. ATP + Hexadecanoic acid + CoA <=> AMP + Palmitoyl-CoA + Diphosphate (R01280, EC 6.2.1.3). Catalysed by long-chain-fatty-acid---CoA ligase: FDZ78_06620, FDZ78_01000, FDZ78_08190.
Acyl-[acyl-carrier protein] + Malonyl-[acyl-carrier protein] => 3-Oxoacyl-[acyl-carrier protein]. Acyl-[acyl-carrier protein] + Malonyl-[acyl-carrier protein] <=> 3-Oxoacyl-[acyl-carrier protein] + CO2 + Acyl-carrier protein (R02768, EC 2.3.1.179). Catalysed by 3-oxoacyl-[acyl-carrier-protein] synthase II: fabF.
3-Oxoacyl-[acyl-carrier protein] <=> (3R)-3-Hydroxyacyl-[acyl-carrier protein]. (3R)-3-Hydroxyacyl-[acyl-carrier protein] + NADP+ <=> 3-Oxoacyl-[acyl-carrier protein] + NADPH + H+ (R02767, EC 1.1.1.100). Catalysed by 3-oxoacyl-[acyl-carrier protein] reductase: fabG.
(3R)-3-Hydroxyacyl-[acyl-carrier protein] <=> trans-2,3-Dehydroacyl-[acyl-carrier protein]. (3R)-3-Hydroxyacyl-[acyl-carrier protein] <=> trans-2,3-Dehydroacyl-[acyl-carrier protein] + H2O (R10208, EC 4.2.1.59). Catalysed by UDP-3-O-[3-hydroxymyristoyl] N-acetylglucosamine deacetylase / 3-hydroxyacyl-[acyl-carrier-protein] dehydratase: FDZ78_08265.
trans-2,3-Dehydroacyl-[acyl-carrier protein] <=> Acyl-[acyl-carrier protein]. Acyl-[acyl-carrier protein] + NAD+ <=> trans-2,3-Dehydroacyl-[acyl-carrier protein] + NADH + H+ (R01403, EC 1.3.1.9). Catalysed by enoyl-[acyl-carrier protein] reductase I: FDZ78_01880.
trans-2,3-Dehydroacyl-[acyl-carrier protein] <=> Acyl-[acyl-carrier protein]. Acyl-[acyl-carrier protein] + NADP+ <=> trans-2,3-Dehydroacyl-[acyl-carrier protein] + NADPH + H+ (R01404, EC 1.3.1.10). Catalysed by enoyl-[acyl-carrier protein] reductase I: FDZ78_01880.
Hexadecanoyl-[acp] + Malonyl-[acyl-carrier protein] => 3-Oxostearoyl-[acp]. Hexadecanoyl-[acp] + Malonyl-[acyl-carrier protein] <=> 3-Oxostearoyl-[acp] + Acyl-carrier protein + CO2 (R07762, EC 2.3.1.179). Catalysed by 3-oxoacyl-[acyl-carrier-protein] synthase II: fabF.
3-Oxostearoyl-[acp] <=> (3R)-3-Hydroxyoctadecanoyl-[acyl-carrier protein]. 3-Oxostearoyl-[acp] + NADPH + H+ <=> (3R)-3-Hydroxyoctadecanoyl-[acyl-carrier protein] + NADP+ (R07763, EC 1.1.1.100). Catalysed by 3-oxoacyl-[acyl-carrier protein] reductase: fabG.
(2E)-Octadecenoyl-[acp] <=> Octadecanoyl-[acyl-carrier protein]. (2E)-Octadecenoyl-[acp] + NADH + H+ <=> Octadecanoyl-[acyl-carrier protein] + NAD+ (R07765, EC 1.3.1.9). Catalysed by enoyl-[acyl-carrier protein] reductase I: FDZ78_01880.
Long-chain fatty acid => Long-chain acyl-CoA. ATP + Long-chain fatty acid + CoA <=> AMP + Diphosphate + Long-chain acyl-CoA (R00390, EC 6.2.1.3). Catalysed by long-chain-fatty-acid---CoA ligase: FDZ78_06620, FDZ78_01000, FDZ78_08190.

[Other genes on the map]
FDZ78_04545: acyl carrier protein [K02078]

The pathway described above: Fatty acid biosynthesis - Duncaniella sp. B8
KEGG pathway dun00061
Class: Metabolism > Lipid metabolism

[Modules complete in this genome]
beta-Oxidation, acyl-CoA synthesis (M00086)
Fatty acid biosynthesis, elongation (M00083)
